EMBL GEMs Granulicella rosea DSM 18704: Cofactor and Prosthetic Group Biosynthesis
Organism: Granulicella rosea DSM 18704
115 reactions and 94 genes.
The model file names no subsystems; reactions are grouped by the subsystem or pathway that their identifiers have in BiGG, VMH, KEGG or MetaCyc, so a group may be only a fragment of its pathway.

1. Acyl-carrier protein synthase (ACPS1), EC 2.7.8.7
   Apoprotein + CoA -> Acyl carrier protein + H+ + Adenosine 3',5'-bisphosphate  (cytosol)
   Genes: WP_089407369.1 or WP_089409480.1

2. 4-amino-4-deoxychorismate synthase (ADCS), EC 2.6.1.85
   Chorismate + L-Glutamine -> 4-amino-4-deoxychorismate + L-Glutamate  (cytosol)
   Genes: WP_089408778.1

3. 4-aminobenzoate synthase (ADCL), EC 4.1.3.38
   4-amino-4-deoxychorismate -> 4-Aminobenzoate + H+ + Pyruvate  (cytosol)
   Genes: WP_089408778.1

4. Dihydropteroate synthase (DHPS2), EC 2.5.1.15
   4-Aminobenzoate + 6-hydroxymethyl-dihydropterin pyrophosphate -> Dihydropteroate + Diphosphate  (cytosol)
   Genes: WP_089409853.1

5. Dihydrofolate synthase (DHFS), EC 6.3.2.17
   ATP + Dihydropteroate + L-Glutamate -> ADP + 7,8-Dihydrofolate + H+ + Phosphate  (cytosol)
   Genes: WP_089406856.1

6. Dihydrofolate reductase (DHFR), EC 1.5.1.3
   7,8-Dihydrofolate + H+ + NADPH <-> NADP+ + 5,6,7,8-Tetrahydrofolate  (cytosol)

7. 1-deoxy-D-xylulose 5-phosphate synthase (DXPS), EC 2.2.1.7
   Glyceraldehyde 3-phosphate + H+ + Pyruvate -> CO2 + 1-deoxy-D-xylulose 5-phosphate  (cytosol)
   Genes: WP_089408152.1

8. 1-deoxy-D-xylulose reductoisomerase (DXPRIi), EC 1.1.1.267
   1-deoxy-D-xylulose 5-phosphate + H+ + NADPH -> 2-C-methyl-D-erythritol 4-phosphate + NADP+  (cytosol)
   Genes: WP_089407008.1

9. 2-C-methyl-D-erythritol 4-phosphate cytidylyltransferase (MEPCT), EC 2.7.7.60
   2-C-methyl-D-erythritol 4-phosphate + CTP + H+ -> 4-(cytidine 5'-diphospho)-2-C-methyl-D-erythritol + Diphosphate  (cytosol)
   Genes: WP_089408255.1

10. 4-(cytidine 5'-diphospho)-2-C-methyl-D-erythritol kinase (CDPMEK), EC 2.7.1.148
   4-(cytidine 5'-diphospho)-2-C-methyl-D-erythritol + ATP -> 2-phospho-4-(cytidine 5'-diphospho)-2-C-methyl-D-erythritol + ADP + H+  (cytosol)
   Genes: WP_089409647.1

11. 2-C-methyl-D-erythritol 2,4-cyclodiphosphate synthase (MECDPS), EC 4.6.1.12
   2-phospho-4-(cytidine 5'-diphospho)-2-C-methyl-D-erythritol -> 2-C-methyl-D-erythritol 2,4-cyclodiphosphate + CMP  (cytosol)
   Genes: WP_089408257.1

12. 2C-methyl-D-erythritol 2,4 cyclodiphosphate dehydratase (MECDPDH2)
   2-C-methyl-D-erythritol 2,4-cyclodiphosphate + NADH -> 1-hydroxy-2-methyl-2-(E)-butenyl 4-diphosphate + H2O + NAD+  (cytosol)
   Genes: WP_089408086.1 or WP_089409317.1

13. 1-hydroxy-2-methyl-2-(E)-butenyl 4-diphosphate reductase (dmpp) (DMPPS), EC 1.17.1.2
   H+ + 1-hydroxy-2-methyl-2-(E)-butenyl 4-diphosphate + NADH -> Dimethylallyl diphosphate + H2O + NAD+  (cytosol)
   Genes: WP_089407482.1 or WP_089408573.1

14. Dimethylallyltranstransferase (DMATT), EC 2.5.1.1
   Dimethylallyl diphosphate + Isopentenyl diphosphate -> Geranyl diphosphate + Diphosphate  (cytosol)
   Genes: WP_089407002.1 or WP_089407290.1

15. Geranyltranstransferase (GRTT), EC 2.5.1.10
   Geranyl diphosphate + Isopentenyl diphosphate -> Farnesyl diphosphate + Diphosphate  (cytosol)
   Genes: WP_089407002.1 or WP_089407290.1 or WP_089407655.1

16. Octaprenyl pyrophosphate synthase (OCTDPS), EC 2.5.1.90
   Farnesyl diphosphate + 5 Isopentenyl diphosphate -> All-trans-Octaprenyl diphosphate + 5 Diphosphate  (cytosol)
   Genes: WP_089407290.1

17. 1,4-dihydroxy-2-naphthoate octaprenyltransferase (DHNAOT)
   1,4-Dihydroxy-2-naphthoate + All-trans-Octaprenyl diphosphate -> 2-Demethylmenaquinone 8 + CO2 + H+ + Diphosphate  (cytosol)

18. S-adenosylmethione:2-demethylmenaquinone methyltransferase (AMMQT8_2)
   2-Demethylmenaquinone 8 + S-Adenosyl-L-methionine -> S-Adenosyl-L-homocysteine + H+ + Menaquinone 8  (cytosol)
   Genes: WP_089407513.1

19. L-aspartate oxidase (ASPO4)
   L-Aspartate + Menaquinone 8 -> H+ + Iminoaspartate + Menaquinol 8  (cytosol)
   Genes: WP_089407043.1

20. Quinolinate synthase (QULNS), EC 2.5.1.72
   Dihydroxyacetone phosphate + Iminoaspartate -> 2 H2O + Phosphate + Quinolinate  (cytosol)
   Genes: WP_089407049.1

21. Nicotinate-nucleotide diphosphorylase (carboxylating) (NNDPR), EC 2.4.2.19
   2 H+ + 5-Phospho-alpha-D-ribose 1-diphosphate + Quinolinate -> CO2 + Nicotinate D-ribonucleotide + Diphosphate  (cytosol)
   Genes: WP_089409254.1

22. Undecaprenyl diphosphate synthase (UDCPDPS), EC 2.5.1, 2.5.1.31, 2.5.1.
   Farnesyl diphosphate + 8 Isopentenyl diphosphate -> 8 Diphosphate + Undecaprenyl diphosphate  (cytosol)
   Genes: WP_089407011.1

23. 1-hydroxy-2-methyl-2-(E)-butenyl 4-diphosphate reductase (ipdp) (IPDPS), EC 1.17.1.2
   H+ + 1-hydroxy-2-methyl-2-(E)-butenyl 4-diphosphate + NADH -> H2O + Isopentenyl diphosphate + NAD+  (cytosol)
   Genes: WP_089407482.1 or WP_089408573.1

24. Pyridoxine 5'-phosphate synthase (PDX5PS)
   1-deoxy-D-xylulose 5-phosphate + NAD+ + O-Phospho-4-hydroxy-L-threonine -> CO2 + H+ + 2 H2O + NADH + Pyridoxine 5'-phosphate + Phosphate  (cytosol)

25. Pyridoxine 5'-phosphate oxidase (PDX5POi), EC 1.4.3.5
   O2 + Pyridoxine 5'-phosphate -> Hydrogen peroxide + Pyridoxal 5'-phosphate  (cytosol)
   Genes: WP_089408113.1

26. D-alanine transaminase (ALATA_D2)
   D-Alanine + Pyridoxal 5'-phosphate -> Pyridoxamine 5'-phosphate + Pyruvate  (cytosol)
   Genes: WP_089406812.1

27. Hypothetical enyme (HYPOE), EC 3.1.3.74
   H2O + Pyridoxamine 5'-phosphate -> Phosphate + Pyridoxamine  (cytosol)

28. Pyridoxamine 5'-phosphate oxidase (PYAM5PO), EC 1.4.3.5
   H2O + O2 + Pyridoxamine 5'-phosphate -> Hydrogen peroxide + Ammonium + Pyridoxal 5'-phosphate  (cytosol)
   Genes: WP_089408113.1

29. Alanine transaminase (ALATA_L2)
   L-Alanine + Pyridoxal 5'-phosphate -> Pyridoxamine 5'-phosphate + Pyruvate  (cytosol)
   Genes: WP_089406812.1

30. Pyridoxal 5-phosphate phosphatase (PYDXPP), EC 3.1.3.74
   H2O + Pyridoxal 5'-phosphate -> Phosphate + Pyridoxal  (cytosol)
   Genes: WP_089409457.1

31. Pyridoxal kinase (PYDXK), EC 2.7.1.35
   ATP + Pyridoxal -> ADP + H+ + Pyridoxal 5'-phosphate  (cytosol)

32. Thiazole phosphate synthesis (THZPSN)
   ATP + L-Cysteine + 1-deoxy-D-xylulose 5-phosphate + L-Tyrosine -> 4-Methyl-5-(2-phosphoethyl)-thiazole + L-Alanine + AMP + CO2 + H+ + H2O + Diphosphate + 4-Hydroxy-benzyl alcohol  (cytosol)
   Genes: WP_089410232.1

33. Thiamine-phosphate diphosphorylase (TMPPP), EC 2.5.1.3
   2-Methyl-4-amino-5-hydroxymethylpyrimidine diphosphate + 4-Methyl-5-(2-phosphoethyl)-thiazole + H+ -> Diphosphate + Thiamin monophosphate  (cytosol)
   Genes: WP_089407977.1

34. Thiamine-phosphate kinase (TMPK), EC 2.7.4.16
   ATP + Thiamin monophosphate -> ADP + Thiamine diphosphate  (cytosol)
   Genes: WP_089409316.1

35. Thiazole phosphate synthesis (THZPSN3)
   ATP + Dehydroglycine + 1-deoxy-D-xylulose 5-phosphate + H+ + IscS with bound sulfur + NADPH -> 4-Methyl-5-(2-phosphoethyl)-thiazole + AMP + CO2 + 2 H2O + IscS sulfur acceptor protein + NADP+ + Diphosphate  (cytosol)
   Genes: (WP_089407020.1 and WP_089407977.1 and WP_089408595.1 and WP_089409369.1) or (WP_089407977.1 and WP_089408595.1 and WP_089409308.1 and WP_089409369.1)

36. ISC Cysteine desulfuration (ICYSDS)
   L-Cysteine + IscS sulfur acceptor protein -> L-Alanine + IscS with bound sulfur  (cytosol)
   Genes: WP_089406523.1 or WP_089409369.1

37. MoaD sulfuration (nadh, assumed) (MOADSUx)
   IscS with bound sulfur + MoaD Protein with bound AMP + NADH -> AMP + IscS sulfur acceptor protein + MoaD Protein with thiocarboxylate + NAD+  (cytosol)
   Genes: WP_089406523.1 and WP_089407030.1

38. Molybdopterin synthase (MPTS)
   Cyclic pyranopterin monophosphate + Cu2+ + 2 MoaD Protein with thiocarboxylate -> 5 H+ + 2 MoaD Protein with carboxylate + Molybdopterin  (cytosol)
   Genes: WP_089407030.1 and WP_089407031.1

39. Molybdopterin synthase sulfurylase (MPTSS)
   ATP + H+ + MoaD Protein with carboxylate -> MoaD Protein with bound AMP + Diphosphate  (cytosol)

40. Molybdopterin adenylyltransferase (MPTAT), EC 2.7.7.75
   ATP + H+ + Molybdopterin -> Adenylated molybdopterin + Diphosphate  (cytosol)
   Genes: WP_089409774.1

41. Bis-molybdenum cofactor synthase (BMOCOS)
   Molybdenum cofactor + Adenylated molybdopterin -> AMP + Bis-molybdenum cofactor + Cu2+  (cytosol)
   Genes: WP_089408715.1

42. Bis-molybdopterin guanine dinucleotide synthase (single GDP) (BMOGDS1)
   Bis-molybdenum cofactor + GTP + H+ -> Bis-molybdopterin mono-guanine dinucleotide + Diphosphate  (cytosol)
   Genes: WP_089408540.1

43. Bis-molybdopterin guanine dinucleotide synthase (BMOGDS2)
   Bis-molybdopterin mono-guanine dinucleotide + GTP + H+ -> Bis-molybdopterin guanine dinucleotide + Diphosphate  (cytosol)
   Genes: WP_089408540.1

44. Molybdenum cofactor synthase (MOCOS)
   2 H+ + Molybdate + Adenylated molybdopterin -> AMP + Cu2+ + H2O + Molybdenum cofactor  (cytosol)
   Genes: WP_089408715.1

45. Glutamyl-tRNA synthetase (GLUTRS), EC 6.1.1.24
   ATP + L-Glutamate + TRNA (Glu) -> AMP + L-Glutamyl-tRNA(Glu) + Diphosphate  (cytosol)
   Genes: WP_089408244.1

46. Glutamyl-tRNA reductase (GLUTRR), EC 1.2.1.70
   L-Glutamyl-tRNA(Glu) + H+ + NADPH -> L-Glutamate 1-semialdehyde + NADP+ + TRNA (Glu)  (cytosol)
   Genes: WP_089408500.1

47. Glutamate-1-semialdehyde aminotransferase (G1SAT), EC 5.4.3.8
   L-Glutamate 1-semialdehyde <-> 5-Amino-4-oxopentanoate  (cytosol)
   Genes: WP_089409782.1

48. Porphobilinogen synthase (PPBNGS), EC 4.2.1.24
   2 5-Amino-4-oxopentanoate -> H+ + 2 H2O + Porphobilinogen  (cytosol)
   Genes: WP_089407492.1

49. Hydroxymethylbilane synthase (HMBS), EC 4.3.1.8
   H2O + 4 Porphobilinogen -> Hydroxymethylbilane + 4 Ammonium  (cytosol)
   Genes: WP_089408501.1

50. Uroporphyrinogen-III synthase (UPP3S), EC 4.2.1.75
   Hydroxymethylbilane -> H2O + Uroporphyrinogen III  (cytosol)
   Genes: WP_089408662.1

51. Uroporphyrinogen methyltransferase (UPP3MT), EC 2.1.1.107
   2 S-Adenosyl-L-methionine + Uroporphyrinogen III -> 2 S-Adenosyl-L-homocysteine + Dihydrosirohydrochlorin + H+  (cytosol)
   Genes: WP_089407973.1 or WP_089407974.1 or WP_089408662.1

52. Sirohydrochlorin dehydrogenase (NAD) (SHCHD2), EC 1.3.1.76
   Dihydrosirohydrochlorin + NAD+ -> H+ + NADH + Sirohydrochlorin  (cytosol)
   Genes: WP_089407973.1 or WP_089407974.1

53. Sirohydrochlorin ferrochelatase (SHCHF), EC 4.99.1.4
   Fe2+ + Sirohydrochlorin -> 3 H+ + Siroheme  (cytosol)
   Genes: WP_089407973.1 or WP_089407974.1

54. Uroporphyrinogen decarboxylase (uroporphyrinogen III) (UPPDC1), EC 4.1.1.37
   4 H+ + Uroporphyrinogen III -> 4 CO2 + Coproporphyrinogen III  (cytosol)
   Genes: WP_089410269.1

55. Coproporphyrinogen oxidase (O2 required) (CPPPGO), EC 1.3.3.3
   Coproporphyrinogen III + 2 H+ + O2 -> 2 CO2 + 2 H2O + Protoporphyrinogen IX  (cytosol)
   Genes: WP_089407661.1

56. Protoporphyrinogen oxidase (aerobic) (PPPGO), EC 1.3.3.4
   1.5 O2 + Protoporphyrinogen IX -> 3 H2O + Protoporphyrin  (cytosol)
   Genes: WP_089406588.1 or WP_089410265.1

57. Ferrochelatase (FCLT), EC 4.99.1.1
   Fe2+ + Protoporphyrin -> 2 H+ + Protoheme  (cytosol)
   Genes: WP_089410267.1

58. O-Phospho-4-hydroxy-L-threonine:2-oxoglutarate aminotransferase (OHPBAT), EC 2.6.1.52
   L-Glutamate + 2-Oxo-3-hydroxy-4-phosphobutanoate <-> 2-Oxoglutarate + O-Phospho-4-hydroxy-L-threonine  (cytosol)

59. 4-Hydroxy-L-threonine synthase (4HTHRS), EC 4.2.3.1
   H2O + O-Phospho-4-hydroxy-L-threonine -> 4-Hydroxy-L-threonine + Phosphate  (cytosol)
   Genes: WP_089409455.1

60. 4-Hydroxy-L-threonine kinase (4HTHRK), EC 2.7.1
   4-Hydroxy-L-threonine + ATP -> ADP + H+ + O-Phospho-4-hydroxy-L-threonine  (cytosol)

61. S-adenosylmethione:2-demthylmenaquinole methyltransferase (menaquinone 8) (AMMQLT8), EC 2.1.1.163
   2-Demethylmenaquinol 8 + S-Adenosyl-L-methionine -> S-Adenosyl-L-homocysteine + H+ + Menaquinol 8  (cytosol)
   Genes: WP_089407513.1

62. 4-amino-2-methyl-5-phosphomethylpyrimidine synthetase (AMPMS2)
   5-amino-1-(5-phospho-D-ribosyl)imidazole + H2O + NAD+ -> 4-Amino-2-methyl-5-phosphomethylpyrimidine + 2 Formate + 3 H+ + NADH  (cytosol)
   Genes: WP_089408312.1

63. Phosphomethylpyrimidine kinase (PMPK), EC 2.7.4.7
   4-Amino-2-methyl-5-phosphomethylpyrimidine + ATP -> 2-Methyl-4-amino-5-hydroxymethylpyrimidine diphosphate + ADP  (cytosol)
   Genes: WP_089408592.1

64. L-aspartate oxidase (ASPO3)
   L-Aspartate + Ubiquinone-8 -> H+ + Iminoaspartate + Ubiquinol-8  (cytosol)
   Genes: WP_089407043.1

65. L-aspartate oxidase (ASPO5), EC 1.5.99
   L-Aspartate + Fumarate -> H+ + Iminoaspartate + Succinate  (cytosol)
   Genes: WP_089407043.1

66. L-aspartate oxidase (ASPO6), EC 1.4.3.16
   L-Aspartate + O2 -> H+ + Hydrogen peroxide + Iminoaspartate  (cytosol)
   Genes: WP_089407043.1

67. Cyclic pyranopterin monophosphate synthase (CPMPS), EC 4.1.99.18
   GTP + H2O -> Cyclic pyranopterin monophosphate + Diphosphate  (cytosol)
   Genes: WP_089406749.1 and WP_089408716.1

68. 3,4-Dihydroxy-2-butanone-4-phosphate synthase (DB4PS), EC 4.1.99.12
   D-Ribulose 5-phosphate -> 3,4-dihydroxy-2-butanone 4-phosphate + Formate + H+  (cytosol)
   Genes: WP_089407743.1 or WP_089408122.1

69. Riboflavin synthase (RBFSa), EC 2.5.1.78
   4-(1-D-Ribitylamino)-5-aminouracil + 3,4-dihydroxy-2-butanone 4-phosphate -> 6,7-Dimethyl-8-(1-D-ribityl)lumazine + 2 H2O + Phosphate  (cytosol)
   Genes: WP_089409357.1 or (WP_089409357.1 and WP_089410222.1)

70. Riboflavin synthase (RBFSb), EC 2.5.1.9
   2 6,7-Dimethyl-8-(1-D-ribityl)lumazine -> 4-(1-D-Ribitylamino)-5-aminouracil + Riboflavin  (cytosol)
   Genes: WP_089409357.1 or WP_089410222.1 or (WP_089409357.1 and WP_089410222.1)

71. Riboflavin kinase (RBFK), EC 2.7.1.26
   ATP + Riboflavin -> ADP + FMN + H+  (cytosol)
   Genes: WP_089409108.1

72. FMN adenylyltransferase (FMNAT), EC 2.7.7.2
   ATP + FMN + H+ -> FAD + Diphosphate  (cytosol)
   Genes: WP_089409108.1

73. FMN reductase (FMNRx), EC 1.5.1.42
   FMN + H+ + NADH -> Reduced FMN + NAD+  (cytosol)
   Genes: WP_089407217.1

74. 1,4-dihydroxy-2-napthoyl-CoA synthase (DHNCOAS)
   H+ + O-Succinylbenzoyl-CoA -> 1,4-dihydroxy-2-napthoyl-CoA + H2O  (cytosol)

75. 1,4-dihydroxy-2-napthoyl-CoA thioesterase (DHNCOAT)
   1,4-dihydroxy-2-napthoyl-CoA + H2O -> CoA + 1,4-Dihydroxy-2-naphthoate + H+  (cytosol)
   Genes: WP_089408182.1

76. Erythrose 4-phosphate dehydrogenase (E4PD), EC 1.2.1.72
   D-Erythrose 4-phosphate + H2O + NAD+ <-> 4-Phospho-D-erythronate + 2 H+ + NADH  (cytosol)
   Genes: WP_089407811.1

77. Erythronate 4-phosphate (4per) dehydrogenase (PERD), EC 1.1.1.290
   4-Phospho-D-erythronate + NAD+ <-> H+ + NADH + 2-Oxo-3-hydroxy-4-phosphobutanoate  (cytosol)

78. GDP diphosphokinase (GDPDPK), EC 2.7.6.5
   ATP + GDP -> AMP + H+ + Guanosine 3',5'-bis(diphosphate)  (cytosol)
   Genes: WP_089406529.1

79. Guanosine-3',5'-bis(diphosphate) 3'-diphosphatase (PPGPPDP), EC 3.1.7.2
   H2O + Guanosine 3',5'-bis(diphosphate) -> GDP + Diphosphate  (cytosol)
   Genes: WP_089408389.1

80. Glutathione oxidoreductase (GTHOr), EC 1.8.1.7
   Oxidized glutathione + H+ + NADPH <-> 2 Reduced glutathione + NADP+  (cytosol)

81. Glutathione hydralase (periplasmic) (GTHRDHpp), EC 3.4.19, 3.4.19.13
   Reduced glutathione + H2O -> Cys-Gly + L-Glutamate  (periplasm)
   Genes: WP_089409639.1

82. GTP cyclohydrolase I (GTPCI), EC 3.5.4.16
   GTP + H2O -> 2-Amino-4-hydroxy-6-(erythro-1,2,3-trihydroxypropyl)dihydropteridine triphosphate + Formate + H+  (cytosol)
   Genes: WP_089407860.1 or WP_089408430.1

83. Dihydroneopterin triphosphate pyrophosphatase (DNTPPA), EC 3.6.1.67
   2-Amino-4-hydroxy-6-(erythro-1,2,3-trihydroxypropyl)dihydropteridine triphosphate + H2O -> Dihydroneopterin monophosphate + H+ + Diphosphate  (cytosol)
   Genes: WP_089407036.1 or WP_089407405.1 or WP_089407740.1 or WP_089408193.1

84. Dihydroneopterin monophosphate dephosphorylase (DNMPPA), EC 3.6.1.-
   Dihydroneopterin monophosphate + H2O -> Dihydroneopterin + Phosphate  (cytosol)
   Genes: WP_089407740.1

85. Dihydroneopterin aldolase reversible (DHNPA2r), EC 4.1.2.25
   Dihydroneopterin <-> 6-hydroxymethyl dihydropterin + Glycolaldehyde  (cytosol)

86. 6-hydroxymethyl-dihydropterin pyrophosphokinase (HPPK2), EC 2.7.6.3
   6-hydroxymethyl dihydropterin + ATP -> 6-hydroxymethyl-dihydropterin pyrophosphate + AMP + H+  (cytosol)
   Genes: WP_089409743.1

87. GTP cyclohydrolase II (25drapp) (GTPCII2), EC 3.5.4.25
   GTP + 3 H2O -> 2,5-Diamino-6-(ribosylamino)-4-(3H)-pyrimidinone 5'-phosphate + Formate + 2 H+ + Diphosphate  (cytosol)
   Genes: WP_089407743.1 or WP_089408122.1

88. Diaminohydroxyphosphoribosylaminopryrimidine deaminase (25drapp) (DHPPDA2), EC 3.5.4.26
   2,5-Diamino-6-(ribosylamino)-4-(3H)-pyrimidinone 5'-phosphate + H+ + H2O -> 5-Amino-6-(5'-phosphoribosylamino)uracil + Ammonium  (cytosol)
   Genes: WP_089410221.1

89. 5-amino-6-(5-phosphoribosylamino)uracil reductase (APRAUR), EC 1.1.1.193
   5-Amino-6-(5'-phosphoribosylamino)uracil + H+ + NADPH -> 5-Amino-6-(5'-phosphoribitylamino)uracil + NADP+  (cytosol)
   Genes: WP_089410221.1

90. Pyrimidine phosphatase (PMDPHT), EC 3.1.3.-
   5-Amino-6-(5'-phosphoribitylamino)uracil + H2O -> 4-(1-D-Ribitylamino)-5-aminouracil + Phosphate  (cytosol)

91. GTP diphosphokinase (GTPDPK), EC 2.7.6.5
   ATP + GTP -> AMP + Guanosine 3'-diphosphate 5'-triphosphate + H+  (cytosol)
   Genes: WP_089406529.1

92. Guanosine 3'-diphosphate 5'-triphosphate 3'-diphosphatase (GDPTPDP), EC 3.1.7.2
   Guanosine 3'-diphosphate 5'-triphosphate + H2O -> GTP + Diphosphate  (cytosol)
   Genes: WP_089408389.1

93. Hydroxymethylpyrimidine kinase (ATP) (HMPK1), EC 2.7.1.49
   4-Amino-5-hydroxymethyl-2-methylpyrimidine + ATP -> 4-Amino-2-methyl-5-phosphomethylpyrimidine + ADP + H+  (cytosol)
   Genes: WP_089408592.1

94. Isochorismate synthase (ICHORS), EC 5.4.4.2
   Chorismate <-> Isochorismate  (cytosol)

95. Isochorismatase (ICHORT), EC 3.3.2.1
   H2O + Isochorismate -> 2,3-Dihydro-2,3-dihydroxybenzoate + Pyruvate  (cytosol)

96. 2,3-dihydro-2,3-dihydroxybenzoate dehydrogenase (DHBD), EC 1.3.1.28
   2,3-Dihydro-2,3-dihydroxybenzoate + NAD+ <-> 2,3-Dihydroxybenzoate + H+ + NADH  (cytosol)

97. 2,3-dihydroxybenzoate adenylate synthase (DHBS), EC 2.7.7.58
   2,3-Dihydroxybenzoate + ATP + H+ -> (2,3-Dihydroxybenzoyl)adenylate + Diphosphate  (cytosol)

98. Enterochelin synthase (ENTCS)
   3 (2,3-Dihydroxybenzoyl)adenylate + 3 L-seryl-AMP -> 6 AMP + Enterochelin + 9 H+  (cytosol)
   Genes: WP_089407719.1

99. 3-methyl-2-oxobutanoate hydroxymethyltransferase (MOHMT), EC 2.1.2.11
   3-Methyl-2-oxobutanoate + H2O + 5,10-Methylenetetrahydrofolate -> 2-Dehydropantoate + 5,6,7,8-Tetrahydrofolate  (cytosol)
   Genes: WP_089406903.1

100. 2-dehydropantoate 2-reductase (DPR), EC 1.1.1.169
   2-Dehydropantoate + H+ + NADPH -> NADP+ + (R)-Pantoate  (cytosol)
   Genes: WP_089406602.1 or WP_089410195.1

101. Pantothenate synthase (PANTS), EC 6.3.2.1
   Beta-Alanine + ATP + (R)-Pantoate -> AMP + H+ + (R)-Pantothenate + Diphosphate  (cytosol)
   Genes: WP_089406902.1

102. Pantothenate kinase (PNTK), EC 2.7.1.33
   ATP + (R)-Pantothenate -> D-4'-Phosphopantothenate + ADP + H+  (cytosol)
   Genes: WP_089406952.1 or WP_089409252.1

103. Phosphopantothenate-cysteine ligase (PPNCL2), EC 6.3.2.5
   D-4'-Phosphopantothenate + CTP + L-Cysteine -> N-((R)-4-Phosphopantothenoyl)-L-cysteine + CMP + H+ + Diphosphate  (cytosol)
   Genes: WP_089406904.1

104. Phosphopantothenoylcysteine decarboxylase (PPCDC), EC 4.1.1.36
   N-((R)-4-Phosphopantothenoyl)-L-cysteine + H+ -> CO2 + Pantetheine 4'-phosphate  (cytosol)
   Genes: WP_089406904.1

105. Pantetheine-phosphate adenylyltransferase (PTPATi), EC 2.7.7.3
   ATP + H+ + Pantetheine 4'-phosphate -> Dephospho-CoA + Diphosphate  (cytosol)
   Genes: WP_089406359.1

106. Dephospho-CoA kinase (DPCOAK), EC 2.7.1.24
   ATP + Dephospho-CoA -> ADP + CoA + H+  (cytosol)
   Genes: WP_089406635.1

107. NAD diphosphatase (NADDP), EC 3.6.1.9
   H2O + NAD+ -> AMP + 2 H+ + NMN  (cytosol)
   Genes: WP_089406551.1

108. NMN nucleosidase (NMNN), EC 3.2.2.14
   H2O + NMN -> H+ + Nicotinamide + Alpha-D-Ribose 5-phosphate  (cytosol)

109. Nicotinamidase (NNAM), EC 3.5.1.19
   H2O + Nicotinamide -> Nicotinate + Ammonium  (cytosol)
   Genes: WP_089408184.1 or WP_089408886.1

110. Nicotinic acid mononucleotide pyrophosphorylase (NAMNPP), EC 6.3.4.21
   ATP + H2O + Nicotinate + 5-Phospho-alpha-D-ribose 1-diphosphate -> ADP + Nicotinate D-ribonucleotide + Phosphate + Diphosphate  (cytosol)
   Genes: WP_089406959.1

111. NAD kinase (NADK), EC 2.7.1.23
   ATP + NAD+ -> ADP + H+ + NADP+  (cytosol)
   Genes: WP_089408411.1

112. Nmn hydrolysis (NMNR), EC 3.1.3.5
   H2O + NMN -> Phosphate + N Ribosylnicotinamide C11H15N2O5  (extracellular space)
   Genes: WP_089408428.1

113. (L-seryl)adenylate synthase (SERASr)
   ATP + H+ + L-Serine <-> Diphosphate + L-seryl-AMP  (cytosol)
   Genes: WP_089407380.1 or WP_089407382.1

114. Tyrosine lyase (TYRL), EC 4.1.99.19
   S-Adenosyl-L-methionine + NADPH + L-Tyrosine -> P-Cresol + 5'-Deoxyadenosine + Dehydroglycine + H+ + L-Methionine + NADP+  (cytosol)
   Genes: WP_089408038.1

115. 5'-deoxyadenosine nuclosidase (5DOAN)
   5'-Deoxyadenosine + H2O -> 5'-deoxyribose + Adenine  (cytosol)